Photosynthesis > photorespiration > glycine decarboxylase complex > dihydrolipoyl dehydrogenase component L-protein
Quercus lobata, MapMan bin assignment (PLAZA 5.0)

Identifier: 1.3.4.3
Parent bin: Photosynthesis > photorespiration > glycine decarboxylase complex

Genes assigned to this bin (1):
- MTLPD1 (mitochondrial lipoamide dehydrogenase 1)
